Gluconeogenesis in Candidatus Woesebacteria bacterium GW2011 GWF1 31 35

Genome GCA_001029755.1 (Other_Bacteria); 2 of 6 orthologous groups present.

- PpsA, Phosphoenolpyruvate synthase/pyruvate phosphate dikinase (COG0574; EC 2.7.9.1;EC 2.7.9.2): UR17_C0001G0800 (AKM83568.1, 755 aa)
- SuhB, Archaeal fructose-1,6-bisphosphatase (COG0483; EC 3.1.3.11): UR17_C0001G0802 (AKM83570.1, 255 aa)
Not found in this genome: PckA (COG1866), PckG (COG1274), Fbp (COG0158), FbpC (COG3855)
